# Starch and sucrose metabolism - Enterococcus raffinosus
KEGG pathway eraf00500
Organism: Enterococcus raffinosus (Prokaryotes > Bacteria > Bacilli > Enterococcus)
Genes are placed on KEGG's reference pathway by orthology. The organism may not use every step.
Class: Metabolism > Carbohydrate metabolism

Glycogen biosynthesis, glucose-1P => glycogen/starch (module M00854, complete in this genome):
(1) D-Glucose 1-phosphate => UDP-glucose. UTP + D-Glucose 1-phosphate <=> Diphosphate + UDP-glucose (R00289, EC 2.7.7.9). Catalysed by UTP--glucose-1-phosphate uridylyltransferase: galU (J9537_03815).
(2) UDP-glucose => Amylose. Reaction R00292. No gene is listed for this step.
(3) From the substrate of step 1: D-Glucose 1-phosphate => ADP-glucose. ATP + D-Glucose 1-phosphate <=> Diphosphate + ADP-glucose (R00948, EC 2.7.7.27). Catalysed by glucose-1-phosphate adenylyltransferase: J9537_06805, glgD (J9537_06810).
(4) ADP-glucose => Amylose. ADP-glucose + Amylose <=> ADP + Amylose (R02421, EC 2.4.1.21). Catalysed by starch synthase: glgA (J9537_06815).
(5) Amylose <=> Starch (R02110, EC 2.4.1.18). Catalysed by 1,4-alpha-glucan branching enzyme: glgB (J9537_06800).

Glycogen degradation, glycogen => glucose-6P (module M00855, partly present):
(1) Starch => D-Glucose 1-phosphate. Starch + Orthophosphate <=> Amylose + D-Glucose 1-phosphate (R02111, EC 2.4.1.1). Catalysed by glycogen phosphorylase: J9537_06820.
(2) D-Glucose 1-phosphate <=> D-Glucose 6-phosphate (R08639, EC 5.4.2.2). Catalysed by phosphoglucomutase: J9537_03920.

Further reactions:
* D-Glucose => D-Glucose 6-phosphate. ATP + D-Glucose <=> ADP + D-Glucose 6-phosphate (R00299, EC 2.7.1.2). Catalysed by glucokinase: J9537_09625, J9537_16260.
* beta-D-Glucose 1-phosphate <=> D-Glucose 6-phosphate (R11310, EC 5.4.2.6). Catalysed by beta-phosphoglucomutase: pgmB (J9537_05360), pgmB (J9537_18700).
* D-Glucose 6-phosphate <=> D-Fructose 6-phosphate (R00771, EC 5.3.1.9). Catalysed by glucose-6-phosphate isomerase: J9537_08895.
* alpha,alpha'-Trehalose 6-phosphate => D-Glucose + D-Glucose 6-phosphate. H2O + alpha,alpha'-Trehalose 6-phosphate <=> D-Glucose + D-Glucose 6-phosphate (R00837, EC 3.2.1.122, 3.2.1.93). Catalysed by trehalose-6-phosphate hydrolase: treC (J9537_03860); maltose-6'-phosphate glucosidase: J9537_05500, J9537_06125, J9537_13880, J9537_18835, J9537_17330.
* alpha,alpha-Trehalose => alpha,alpha'-Trehalose 6-phosphate. alpha,alpha-Trehalose + Protein N(pi)-phospho-L-histidine <=> alpha,alpha'-Trehalose 6-phosphate + Protein histidine (R02780, EC 2.7.1.201). Catalysed by sugar PTS system EIIA component: J9537_05515, J9537_06145, J9537_12285, J9537_17245, J9537_17325; trehalose PTS system EIIBC or EIIBCA component: treP (J9537_03855).
* Cellobiose => D-Glucose. Cellobiose + H2O <=> 2 D-Glucose (R00306, EC 3.2.1.21). Catalysed by beta-glucosidase: J9537_19435; beta-glucosidase: J9537_02565.
* Cellobiose => 6-Phospho-beta-D-glucosyl-(1,4)-D-glucose. Protein N(pi)-phospho-L-histidine + Cellobiose <=> Protein histidine + 6-Phospho-beta-D-glucosyl-(1,4)-D-glucose (R11172, EC 2.7.1.205). Catalysed by cellobiose PTS system EIIA component: J9537_00330, J9537_02030, J9537_02260, J9537_02815, J9537_04175, J9537_04575, J9537_05620, J9537_14085, J9537_19105, J9537_19235, J9537_19620; cellobiose PTS system EIIB component: J9537_00340, J9537_02020, J9537_02265, J9537_02810, J9537_04190, J9537_04570, J9537_05610, J9537_14095, J9537_18655, J9537_19110, J9537_19225, J9537_19615; cellobiose PTS system EIIC component: J9537_00345, celB (J9537_02040), J9537_02270, J9537_02555, J9537_02800, J9537_04180, J9537_04585, J9537_09295, J9537_14090, J9537_16330, J9537_17715, J9537_17750, J9537_19115, celB (J9537_19230), J9537_19430, J9537_19590, celB (J9537_20000).
* 6-Phospho-beta-D-glucosyl-(1,4)-D-glucose => D-Glucose 6-phosphate + D-Glucose. 6-Phospho-beta-D-glucosyl-(1,4)-D-glucose + H2O <=> D-Glucose + D-Glucose 6-phosphate (R00839, EC 3.2.1.86). Catalysed by 6-phospho-beta-glucosidase: J9537_12475; 6-phospho-beta-glucosidase: J9537_02015, J9537_02805, J9537_04185, J9537_04590, ascB (J9537_05115), J9537_05625, J9537_12470, J9537_14075, J9537_15715, ascB (J9537_16155), J9537_16305, J9537_16790, ascB (J9537_16905), J9537_17710, J9537_17850, J9537_18685, J9537_19445, J9537_19610, J9537_20005.
* Cellodextrin => Cellobiose + D-Glucose. Cellodextrin + (n-2) H2O <=> (n-2) D-Glucose + Cellobiose (R02887, EC 3.2.1.21). Catalysed by beta-glucosidase: J9537_19435; beta-glucosidase: J9537_02565.
* Starch <=> Dextrin + Maltose (R02112, EC 3.2.1.1, 3.2.1.133). Catalysed by alpha-amylase: J9537_08445; cyclomaltodextrinase / maltogenic alpha-amylase / neopullulanase: J9537_01870, J9537_19315.
* Maltose => D-Glucose. Maltose + H2O <=> 2 D-Glucose (R00028, EC 3.2.1.20). Catalysed by alpha-glucosidase: J9537_01860, J9537_06825, J9537_16085.
* Maltose => D-Glucose + beta-D-Glucose 1-phosphate. Maltose + Orthophosphate <=> D-Glucose + beta-D-Glucose 1-phosphate (R01555, EC 2.4.1.8). Catalysed by maltose phosphorylase: J9537_05365.
* Maltose => Maltose 6'-phosphate. Protein N(pi)-phospho-L-histidine + Maltose <=> Protein histidine + Maltose 6'-phosphate (R04111, EC 2.7.1.208). Catalysed by alpha-glucoside PTS system EIICB component: J9537_05495, J9537_13875, J9537_18830; sugar PTS system EIIA component: J9537_05515, J9537_06145, J9537_12285, J9537_17245, J9537_17325; maltose/glucose PTS system EIICB component: J9537_06120; maltose PTS system EIICB or EIICBA component: J9537_05370.
* Maltose 6'-phosphate => D-Glucose + D-Glucose 6-phosphate. H2O + Maltose 6'-phosphate <=> D-Glucose + D-Glucose 6-phosphate (R00838, EC 3.2.1.122). Catalysed by maltose-6'-phosphate glucosidase: J9537_05500, J9537_06125, J9537_13880, J9537_18835, J9537_17330.
* Maltose 6'-phosphate => Maltose. Maltose 6'-phosphate + H2O <=> Maltose + Orthophosphate (R10486, EC 3.1.3.90). Catalysed by maltose 6'-phosphate phosphatase: J9537_05375.
* Cyclomaltodextrin => Maltodextrin. Cyclomaltodextrin + H2O <=> Maltodextrin (R03122, EC 3.2.1.54). Catalysed by cyclomaltodextrinase / maltogenic alpha-amylase / neopullulanase: J9537_01870, J9537_19315.
* Maltodextrin => Maltose. Maltodextrin + H2O <=> Maltose (R11262, EC 3.2.1.1, 3.2.1.133). Catalysed by alpha-amylase: J9537_08445; cyclomaltodextrinase / maltogenic alpha-amylase / neopullulanase: J9537_01870, J9537_19315.
* Sucrose => D-Glucose + D-Fructose. Sucrose + H2O <=> D-Fructose + D-Glucose (R00801, EC 3.2.1.20, 3.2.1.26). Catalysed by alpha-glucosidase: J9537_01860, J9537_06825, J9537_16085; beta-fructofuranosidase: J9537_15430.
* D-Fructose => D-Fructose 6-phosphate. ATP + D-Fructose <=> ADP + D-Fructose 6-phosphate (R00760, EC 2.7.1.4). Catalysed by fructokinase: J9537_02625, J9537_13390, J9537_18085, J9537_19605.
* Sucrose => Sucrose 6-phosphate. Sucrose + Protein N(pi)-phospho-L-histidine <=> Sucrose 6-phosphate + Protein histidine (R00811, EC 2.7.1.211). Catalysed by sucrose PTS system EIIBCA or EIIBC component: J9537_05330, J9537_15425, J9537_16080.
* Sucrose 6-phosphate => D-Fructose + D-Glucose 6-phosphate. Sucrose 6-phosphate + H2O <=> D-Fructose + D-Glucose 6-phosphate (R03921, EC 3.2.1.26). Catalysed by beta-fructofuranosidase: J9537_15430.
* beta-D-Glucoside => D-Glucose. beta-D-Glucoside + H2O <=> D-Glucose + ROH (R03527, EC 3.2.1.21). Catalysed by beta-glucosidase: J9537_19435; beta-glucosidase: J9537_02565.

Modules complete in this genome:
* Glycogen biosynthesis, glucose-1P => glycogen/starch (M00854)
